KBase model GCF_000025125.1: Cysteine and methionine metabolism
Organism: Candidatus Atelocyanobacterium thalassa isolate ALOHA
8 reactions and 5 genes.
The model file names no subsystems; reactions are grouped by the subsystem or pathway that their identifiers have in BiGG, VMH, KEGG or MetaCyc, so a group may be only a fragment of its pathway.

reaction | equation | compartment | EC | gene rule | PMID
rxn00423_c0: acetyl-CoA:L-serine O-acetyltransferase | Acetyl-CoA + L-Serine -> CoA + O-Acetyl-L-serine | cytosol | 2.3.1.30 | UCYN_RS03620 | -
rxn00649_c0: O3-acetyl-L-serine:hydrogen-sulfide 2-amino-2-carboxyethyltransferase | H2S + O-Acetyl-L-serine -> Acetate + L-Cysteine | cytosol | 2.5.1.47, 2.5.1.65 | UCYN_RS01115 or UCYN_RS05570 | -
rxn01303_c0: Acetyl-CoA:L-homoserine O-acetyltransferase | Acetyl-CoA + L-Homoserine -> CoA + O-Acetyl-L-homoserine | cytosol | 2.3.1.31 | - | -
rxn00952_c0: O-acetyl-L-homoserine:hydrogen sulfide S-(3-amino-3-carboxypropyl)transferase | H2S + O-Acetyl-L-homoserine -> Acetate + Homocysteine | cytosol | 2.5.1.49, 4.2.99.10 | - | -
rxn00693_c0: 5-Methyltetrahydrofolate:L-homocysteine S-methyltransferase | Homocysteine + 5-Methyltetrahydrofolate -> L-Methionine + Tetrahydrofolate | cytosol | 2.1.1.13 | - | -
rxn00126_c0: ATP:L-methionine S-adenosyltransferase | H2O + ATP + L-Methionine -> Phosphate + PPi + S-Adenosyl-L-methionine + H+ | cytosol | 2.5.1.6 | UCYN_RS03275 | -
rxn00127_c0: S-adenosyl-L-methionine carboxy-lyase [(5-deoxy-5-adenosyl)(3-aminopropyl)methylsulfonium-forming] | S-Adenosyl-L-methionine + H+ -> CO2 + S-Adenosylmethioninamine | cytosol | 4.1.1.50 | - | -
rxn01406_c0: S-Adenosylmethioninamine:putrescine 3-aminopropyltransferase | Putrescine + S-Adenosylmethioninamine -> H+ + 5-Methylthioadenosine + Spermidine | cytosol | 2.5.1.16 | UCYN_RS02655 | -

Genes: UCYN_RS03620, UCYN_RS01115, UCYN_RS05570, UCYN_RS03275, UCYN_RS02655